galactolipid biosynthesis I

Organism: Zea mays CML333
Source: MaizeGDB_E2P2_CML333 E2P2 pathway table (computationally predicted pathway/genome database)

Identifier: PWY-401
Synonyms: galactosylglyceride biosynthesis I; glycosylglyceride biosynthesis
Pathway class: Glycolipid Biosynthesis
Evidence in the reference record: computational

Summary (from the reference record of this pathway):
General Info Phosphoglycerides (phospholipids) are major membrane lipids found in nature which have phosphate as their hydrophilic heads. In contrast, the plant plastid (including chloroplast) membrane only has phosphoglycerides as a minor constituent. Instead, glycosylglycerides (glycolipids) are the main membrane lipids, which have sugars as their hydrophilic heads. There are three important glycosylglycerides: monogalactosyldiacylglycerol (MGDG), digalactosyldiacylglycerol (DGDG), and sulfoquinovosyldiacylglycerol (SQDG, see sulfolipid biosynthesis). Both MGDG and DGDG have galactose as the sugar group and are also known as galactolipids. SQDG has sulfoquinovose as the sugar group and is thus known as sulfolipid. All these glycosylglycerides are synthesized within the chloroplast using diacylglycerol (DAG) as the substrate. In plants, DAG and DAG-derived glycosylglycerides are classified as either prokaryotic or eukaryotic. The prokaryotic pathway uses fatty acids synthesized de novo in plastids. Because of the substrate specificity of plastid acyltransferases, the DAG pool made from the prokaryotic pathway has 16-carbon fatty acids at the sn-2 position of glycerol backbone, and 18-carbon at the sn-1 position. The C18/C16 structure is similar to that of cyanobacteria glycerolipids and is called prokaryotic. In the eukaryotic pathway, fatty acids synthesized in plastids are exported to cytosol, and are used in endoplasmic reticulum for the synthesis of DAG. Because of the substrate specificity of ER isozyme acyltransferases, the DAG pool is highly enriched with 18-carbon fatty acids at sn-1 and sn-2 positions. The C18/C18 structure is only found in eukaryotic lipids, and is thus called eukaryotic. About this pathway In Arabidopsis, MGD1 and DGD1 are responsible for the bulk of MGDG and DGDG biosynthesis, respectively. MGD2, MGD3 and DGD2 are of conditional importance in glycolipid biosynthesis when the plants are under phosphate deprivation. In addition to MGDG and DGDG, under certain circumstances, plants can synthesize higher galactosylated forms of galactoglycerolipids by a galactolipid:galactolipid galactosyltransferase (GGGT). The GGGT activity is not detectable in plants under normal growth conditions. Since GGGT activity also generates a DAG molecule, by providing DAG, it is postulated to be involved in remodeling of MGDG or triacylglycerol biosynthesis in extreme conditions.

Reaction steps:
1. UDP-α-D-galactose + a 1,2-diacyl-sn-glycerol => a 1,2-diacyl-3-O-(β-D-galactopyranosyl)-sn-glycerol + UDP + H+ (EC 2.4.1.46; 2.4.1.46-RXN)
   enzyme: monogalactosyldiacylglycerol synthase, encoded by Zm00026ab034430, Zm00026ab261010, Zm00026ab316960
2. 2 1,2-diacyl-3-O-(β-D-galactopyranosyl)-sn-glycerol => a 1,2-diacyl-sn-glycerol + a 1,2-diacyl-3-O-[β-D-galactosyl-(1→6)-β-D-galactosyl]-sn-glycerol (EC 2.4.1.184; RXN-1226)
   no enzyme is linked to this step in the database
3. a 1,2-diacyl-3-O-(β-D-galactopyranosyl)-sn-glycerol + a 1,2-diacyl-3-O-[β-D-galactosyl-(1→6)-β-D-galactosyl]-sn-glycerol => a trigalactosyldiacylglycerol + a 1,2-diacyl-sn-glycerol (EC 2.4.1.184; RXN-9721)
   no enzyme is linked to this step in the database
4. a 1,2-diacyl-3-O-(β-D-galactopyranosyl)-sn-glycerol + a trigalactosyldiacylglycerol => a tetragalactosyldiacylglycerol + a 1,2-diacyl-sn-glycerol (EC 2.4.1.184; RXN-16635)
   no enzyme is linked to this step in the database
5. UDP-α-D-galactose + a 1,2-diacyl-3-O-(β-D-galactopyranosyl)-sn-glycerol => an α,β-digalactosyldiacylglycerol + UDP + H+ (EC 2.4.1.241; RXN-1225)
   enzyme: digalactosyldiacylglycerol synthase, encoded by Zm00026ab008760, Zm00026ab011900, Zm00026ab083610, Zm00026ab090820, Zm00026ab204300, Zm00026ab204540, Zm00026ab245570
   follows step 1

Genes (10): Zm00026ab034430, Zm00026ab261010, Zm00026ab316960, Zm00026ab008760, Zm00026ab011900, Zm00026ab083610, Zm00026ab090820, Zm00026ab204300, Zm00026ab204540, Zm00026ab245570
